One subsystem of Gut microbiome atlas model msp_0634, a genome-scale metabolic model of unclassified Flavonifractor (metagenomic species pangenome msp_0634): 10 reactions.
The model file names no subsystems; reactions are grouped by the subsystem or pathway that their identifiers have in BiGG, VMH, KEGG or MetaCyc, so a group may be only a fragment of its pathway.

1. 5'-deoxy-5-fluorocytidine aminohydrolase, EC 3.5.4.5
   NH3 + Doxifluridine → H2O + H+ + 5'-Deoxy-5-fluorocytidine  (cytosol)

2. 5,6-dihydro-5-fluorouracil amidohydrolase, EC 3.5.2.2
   H2O + 5-Fluorodihydrouracil → H+ + 2-Fluoro-3-ureidopropionic acid  (cytosol)

3. 5-fluorouridine:phosphate alpha-D-ribosyltransferase, EC 2.4.2.3
   Ribose 1-phosphate + 5-FU ⇌ Phosphate + H+ + 5-Fluorouridine  (cytosol)

4. ATP:5-fluorouridine 5'-phosphotransferase, EC 2.7.1.48
   ATP + 5-Fluorouridine ⇌ ADP + 5-Fluorouridine monophosphate  (cytosol)

5. 5-fluorouridine monophosphate:diphosphate, EC 2.4.2.10
   PRPP + 5-FU → PPi + 5-Fluorouridine monophosphate  (cytosol)

6. 6-thioinosine 5'-monophosphate:diphosphate, EC 2.4.2.8
   PRPP + Mercaptopurine ⇌ PPi + 6-Thioinosine 5'-monophosphate  (cytosol)

7. 6-thioinosine 5'-monophosphate:NAD+ oxidoreductase, EC 1.1.1.205
   H2O + NAD + 6-Thioinosine 5'-monophosphate ⇌ NADH + H+ + 6-Thioxanthine 5'-monophosphate  (cytosol)

8. 6-methylthiopurine 5'-monophosphate ribonucleotide:diphosphate, EC 2.4.2.8
   PRPP + 6-Methylmercaptopurine → PPi + 6-Methylthioinosine-5'-monophosphate  (cytosol)

9. 6-thioguanosine monophosphate:diphosphate, EC 2.4.2.8
   PRPP + Thioguanine ⇌ PPi + 6-Thioguanosine monophosphate  (cytosol)

10. 6-thioxanthine 5'-monophosphate:L-glutamine amido-ligase, EC 6.3.5.2
   PPi + AMP + L-Glutamate + H+ + 6-Thioguanosine monophosphate → H2O + ATP + L-Glutamine + 6-Thioxanthine 5'-monophosphate  (cytosol)

Subsystem: Drug metabolism - other enzymes